Organism: Mus musculus (translated from human by orthology)
Evidence: text mining, prediction, high-throughput screens or automatic expansion of pathway diagrams; not curated as such by hand

Text-mined or predicted regulation:
Transcription factors without a cited paper, each regulates transcription of [this gene product]: Cebpa, Ctcf [PAZAR, DoRothEA confidence D]

Target: Gabra2
Identifier: P26048
Protein name: Gamma-aminobutyric acid receptor subunit alpha-2